Arginine biosynthesis in Bibersteinia trehalosi USDA-ARS-USMARC-192

Genome GCF_000347595.1 (Gammaproteobacteria); 11 of 12 orthologous groups present.

- ArgJ, Glutamate N-acetyltransferase (ornithine transacetylase) (COG1364; EC 2.3.1.1;EC 2.3.1.35): WQG_RS03510 (WP_015432113.1, 406 aa)
  L-glutamate + acetyl-CoA = N-acetyl-L-glutamate + CoA + H(+); N(2)-acetyl-L-ornithine + L-glutamate = N-acetyl-L-glutamate + L-ornithine
- ArgB, N-acetylglutamate kinase (COG0548; EC 2.7.2.8): WQG_RS03505 (WP_015432112.1, 290 aa)
  N-acetyl-L-glutamate + ATP = N-acetyl-L-glutamyl 5-phosphate + ADP
- ArgC, N-acetyl-gamma-glutamylphosphate reductase (COG0002; EC 1.2.1.38): WQG_RS03515 (WP_015432114.1, 314 aa)
  N-acetyl-L-glutamate 5-semialdehyde + phosphate + NADP(+) = N-acetyl-L-glutamyl 5-phosphate + NADPH + H(+)
- ArgD, Acetylornithine aminotransferase (COG0160; EC 2.6.1.11): WQG_RS00930 (WP_015431623.1, 453 aa)
  N(2)-acetyl-L-ornithine + 2-oxoglutarate = N-acetyl-L-glutamate 5-semialdehyde + L-glutamate
- ArgD, Acetylornithine aminotransferase (COG4992; EC 2.6.1.11;EC 2.6.1.17): WQG_RS03500 (WP_015432111.1, 393 aa)
  N(2)-acetyl-L-ornithine + 2-oxoglutarate = N-acetyl-L-glutamate 5-semialdehyde + L-glutamate; N-succinyl-(2S,6S)-2,6-diaminopimelate + 2-oxoglutarate = (S)-2-succinylamino-6-oxoheptanedioate + L-glutamate
- ArgE, Acetylornithine deacetylase (COG0624; EC 3.5.1.16): WQG_RS10140 (WP_015433451.1, 375 aa)
  N(2)-acetyl-L-ornithine + H2O = L-ornithine + acetate
- CarA, Carbamoylphosphate synthase small subunit (COG0505; EC 6.3.5.5): WQG_RS09710 (WP_015433366.1, 379 aa)
  hydrogencarbonate + L-glutamine + 2 ATP + H2O = carbamoyl phosphate + L-glutamate + 2 ADP + phosphate + 2 H(+)
- CarB, Carbamoylphosphate synthase large subunit (COG0458; EC 6.3.5.5): WQG_RS09715 (WP_015433367.1, 1067 aa)
  hydrogencarbonate + L-glutamine + 2 ATP + H2O = carbamoyl phosphate + L-glutamate + 2 ADP + phosphate + 2 H(+)
- ArgF, Ornithine carbamoyltransferase (COG0078; EC 2.1.3.3): WQG_RS06235 (WP_015432657.1, 341 aa)
  carbamoyl phosphate + L-ornithine = L-citrulline + phosphate + H(+)
- ArgG, Argininosuccinate synthase (COG0137; EC 6.3.4.5): WQG_RS07325 (WP_015432884.1, 443 aa)
  L-citrulline + L-aspartate + ATP = 2-(N(omega)-L-arginino)succinate + AMP + diphosphate + H(+)
- ArgH, Argininosuccinate lyase (COG0165; EC 4.3.2.1): WQG_RS02970 (WP_025267255.1, 458 aa)
  2-(N(omega)-L-arginino)succinate = fumarate + L-arginine
Not found in this genome: ArgA (COG1246)
